Pyrimidine degradation in Nakamurella multipartita DSM 44233

Genome GCF_000024365.1 (Actinomycetota); 7 of 7 orthologous groups present.

- SsuD, Pyrimidine monooxygenase RutA (COG2141; EC 1.14.99.46): NAMU_RS00935 (WP_012814098.1, 264 aa), NAMU_RS01645 (WP_012814236.1, 328 aa), NAMU_RS01840 (WP_015745717.1, 275 aa), NAMU_RS02610 (WP_015745862.1, 484 aa), NAMU_RS02655 (WP_015745870.1, 349 aa), NAMU_RS04825 (WP_015746290.1, 339 aa), NAMU_RS07560 (WP_015746817.1, 279 aa), NAMU_RS07590 (WP_015746824.1, 298 aa), NAMU_RS08160 (WP_015746930.1, 519 aa), NAMU_RS08240 (WP_041368594.1, 278 aa), NAMU_RS10040 (WP_015747298.1, 330 aa), NAMU_RS10055 (WP_041370250.1, 253 aa), NAMU_RS12030 (WP_015747681.1, 311 aa), NAMU_RS12135 (WP_015747699.1, 322 aa), NAMU_RS12330 (WP_245544917.1, 333 aa), NAMU_RS13700 (WP_015747999.1, 350 aa), NAMU_RS14070 (WP_217180412.1, 347 aa), NAMU_RS16230 (WP_015748481.1, 295 aa), NAMU_RS16485 (WP_015748530.1, 352 aa), NAMU_RS21205 (WP_015749386.1, 309 aa), NAMU_RS21485 (WP_015749443.1, 341 aa), NAMU_RS21575 (WP_015749459.1, 379 aa), NAMU_RS21590 (WP_015749462.1, 408 aa), NAMU_RS21595 (WP_015749463.1, 471 aa), NAMU_RS22680 (WP_015749675.1, 371 aa), NAMU_RS23485 (WP_015749830.1, 330 aa), NAMU_RS24650 (WP_015750053.1, 317 aa), NAMU_RS24850 (WP_015750094.1, 288 aa)
- PncA, Ureidoacrylate amidohydrolase (COG1335; EC 3.5.1.110): NAMU_RS03300 (WP_015745995.1, 217 aa), NAMU_RS08450 (WP_015746985.1, 211 aa), NAMU_RS10090 (WP_015747308.1, 240 aa), NAMU_RS13910 (WP_015748041.1, 188 aa)
- RidA, Enamine deaminase RidA (COG0251; EC 3.5.99.10): NAMU_RS03545 (WP_015746043.1, 152 aa), NAMU_RS03940 (WP_015746120.1, 128 aa), NAMU_RS12105 (WP_015747693.1, 125 aa), NAMU_RS14385 (WP_015748127.1, 142 aa), NAMU_RS15230 (WP_138180234.1, 126 aa)
- NfnB, Malonic semialdehyde reductase (COG0778; EC 1.1.1.298): NAMU_RS20715 (WP_015749290.1, 463 aa)
- YdfG, 3-hydroxy acid dehydrogenase (COG4221; 1.1.1.298;EC 1.1.1.381): NAMU_RS01905 (WP_217180713.1, 273 aa), NAMU_RS19225 (WP_015749008.1, 2014 aa), NAMU_RS22420 (WP_015749625.1, 239 aa)
- RutF, NADH-flavin reductase (COG1853; EC 1.5.1.42): NAMU_RS25380 (WP_217180643.1, 150 aa)
- UraA, Xanthine/uracil permease (COG2233): NAMU_RS01095 (WP_012814130.1, 443 aa), NAMU_RS01230 (WP_012814154.1, 487 aa), NAMU_RS01290 (WP_012814166.1, 825 aa), NAMU_RS01315 (WP_012814171.1, 489 aa)
